Glutathione metabolism in Insolitispirillum peregrinum

Class: Sulfur metabolism. Proteins placed by automatic annotation (unreviewed entries).

Member: glutathione gamma-glutamate hydrolase (EC 3.4.19.13); gamma-glutamyltransferase (EC 2.3.2.2). Genes: SAMN05421779_102470 (A0A1N7JU54)
  glutathione + H2O = L-cysteinylglycine + L-glutamate [RHEA:28807]
  an S-substituted glutathione + H2O = an S-substituted L-cysteinylglycine + L-glutamate [RHEA:59468]
  an N-terminal (5-L-glutamyl)-[peptide] + an alpha-amino acid = 5-L-glutamyl amino acid + an N-terminal L-alpha-aminoacyl-[peptide] [RHEA:23904]
